One subsystem of KBase model GCF_000015305.1, a genome-scale metabolic model of Mycolicibacterium vanbaalenii PYR-1: 31 reactions and 34 genes.
The model file names no subsystems; reactions are grouped by the subsystem or pathway that their identifiers have in BiGG, VMH, KEGG or MetaCyc, so a group may be only a fragment of its pathway.

1. ATP:CMP phosphotransferase, EC 2.7.4.14, 2.7.4.25
   ATP + CMP + H+ <-> ADP + CDP  (cytosol)
   Genes: MVAN_RS16420

2. 2'-Deoxycytidine diphosphate:oxidized-thioredoxin 2'-oxidoreductase, EC 1.17.4.1
   CDP + trdrd -> H2O + dCDP + trdox  (cytosol)
   Genes: MVAN_RS10355 and MVAN_RS10260 and MVAN_RS10265

3. ATP:dCDP phosphotransferase, EC 2.7.4.6
   ATP + dCDP <-> ADP + dCTP  (cytosol)
   Genes: MVAN_RS19785

4. ATP:dCMP phosphotransferase, EC 2.7.4.14, 2.7.4.25
   ATP + H+ + dCMP <-> ADP + dCDP  (cytosol)
   Genes: MVAN_RS16420

5. NADPH:oxidized-thioredoxin oxidoreductase, EC 1.6.4.5, 1.8.1.9
   NADPH + H+ + trdox <-> NADP + trdrd  (cytosol)
   Genes: MVAN_RS30515 and MVAN_RS26720 and MVAN_RS06930 and MVAN_RS18135 and MVAN_RS05870 and MVAN_RS18130

6. 2'-Deoxyuridine 5'-diphosphate:oxidized-thioredoxin 2'-oxidoreductase, EC 1.17.4.1
   UDP + trdrd -> H2O + dUDP + trdox  (cytosol)
   Genes: MVAN_RS10265 and MVAN_RS10260 and MVAN_RS10355

7. ATP:dUDP phosphotransferase, EC 2.7.4.6
   ATP + dUDP <-> ADP + dUTP  (cytosol)
   Genes: MVAN_RS19785

8. dUTP nucleotidohydrolase, EC 3.6.1.19, 3.6.1.23
   H2O + dUTP -> PPi + 2 H+ + dUMP  (cytosol)
   Genes: MVAN_RS12375

9. 5,10-Methylenetetrahydrofolate:dUMP C-methyltransferase, EC 2.1.1.45
   5-10-Methylenetetrahydrofolate + dUMP -> dTMP + Dihydrofolate  (cytosol)
   Genes: MVAN_RS11935

10. ATP:dTMP phosphotransferase, EC 2.7.4.12, 2.7.4.13, 2.7.4.9
   ATP + H+ + dTMP <-> ADP + dTDP  (cytosol)
   Genes: MVAN_RS08805

11. ATP:dTDP phosphotransferase, EC 2.7.4.6
   ATP + dTDP <-> ADP + TTP  (cytosol)
   Genes: MVAN_RS19785

12. ATP:CDP phosphotransferase, EC 2.7.4.6
   ATP + CDP <-> ADP + CTP  (cytosol)
   Genes: MVAN_RS19785

13. UTP:ammonia ligase(ADP-forming), EC 6.3.4.2
   ATP + NH3 + UTP <-> ADP + Phosphate + CTP + 2 H+  (cytosol)
   Genes: MVAN_RS16460

14. Cytosine aminohydrolase, EC 3.5.4.1
   H2O + H+ + Cytosine -> NH3 + Uracil  (cytosol)
   Genes: MVAN_RS20320

15. uracil hydro-lyase (adding D-ribose 5-phosphate;pseudouridine-5'-phosphate-forming), EC 3.2.-.-, 4.2.1.70
   Uracil + ribose-5-phosphate -> H2O + Pseudouridine 5'-phosphate  (cytosol)
   Genes: (MVAN_RS11680 and MVAN_RS07260) or (MVAN_RS13930 and MVAN_RS16425)

16. UMP:diphosphate phospho-alpha-D-ribosyltransferase, EC 2.4.2.9
   Uracil + PRPP -> PPi + H+ + UMP  (cytosol)
   Genes: MVAN_RS13355 and MVAN_RS08060 and MVAN_RS14950

17. ATP:UMP phosphotransferase, EC 2.7.4.14, 2.7.4.22, 2.7.4.4
   ATP + H+ + UMP -> ADP + UDP  (cytosol)

18. deoxyuridine:orthophosphate 2-deoxy-D-ribosyltransferase, EC 2.4.2.1, 2.4.2.23, 2.4.2.3
   Phosphate + Deoxyuridine <-> Uracil + deoxyribose-1-phosphate  (cytosol)
   Genes: MVAN_RS08110

19. thymidine:phosphate deoxy-alpha-D-ribosyltransferase, EC 2.4.2.2, 2.4.2.4
   Phosphate + Thymidine <-> Thymine + deoxyribose-1-phosphate  (cytosol)
   Genes: MVAN_RS08010

20. Orotidine-5'-phosphate:diphosphate phospho-alpha-D-ribosyl-transferase, EC 2.4.2.10
   PRPP + Orotate -> PPi + H+ + Orotidylic acid  (cytosol)
   Genes: MVAN_RS28875

21. orotidine-5'-phosphate carboxy-lyase (UMP-forming), EC 4.1.1.23
   H+ + Orotidylic acid -> CO2 + UMP  (cytosol)
   Genes: MVAN_RS13385

22. (S)-Dihydroorotate amidohydrolase, EC 3.5.2.3
   H2O + S-Dihydroorotate <-> H+ + N-Carbamoyl-L-aspartate  (cytosol)
   Genes: MVAN_RS13365

23. ITP:cytidine 5'-phosphotransferase, EC 2.7.1.48
   ITP + Cytidine <-> CMP + H+ + IDP  (cytosol)
   Genes: MVAN_RS16420

24. 5-Methylcytosine aminohydrolase, EC 3.5.4.1
   H2O + H+ + 5-Methylcytosine -> NH3 + Thymine  (cytosol)
   Genes: MVAN_RS20320

25. P1,P4-bis(5'-uridyl)-tetraphosphate uridylohydrolase, EC 3.6.1.17
   H2O + UppppU -> UTP + H+ + UMP  (cytosol)
   Genes: MVAN_RS22390

26. UTP:L-glutamine amido-ligase (ADP-forming), EC 6.3.4.2
   H2O + ATP + L-Glutamine + UTP -> ADP + Phosphate + L-Glutamate + CTP + 2 H+  (cytosol)
   Genes: MVAN_RS16460

27. ATP:UDP phosphotransferase, EC 2.7.4.6
   ATP + UDP <-> ADP + UTP  (cytosol)
   Genes: MVAN_RS19785

28. hydrogen-carbonate:L-glutamine amido-ligase (ADP-forming, carbamate-phosphorylating), EC 6.3.5.5
   H2O + 2 ATP + L-Glutamine + H2CO3 -> 2 ADP + Phosphate + L-Glutamate + 2 H+ + Carbamoylphosphate  (cytosol)
   Genes: MVAN_RS13375 and MVAN_RS13380

29. Carbamoyl-phosphate:L-aspartate carbamoyltransferase, EC 2.1.3.2
   L-Aspartate + Carbamoylphosphate -> Phosphate + H+ + N-Carbamoyl-L-aspartate  (cytosol)
   Genes: MVAN_RS13360 and MVAN_RS30190

30. Deoxycytidine aminohydrolase, EC 3.5.4.14, 3.5.4.5
   H2O + H+ + Deoxycytidine -> NH3 + Deoxyuridine  (cytosol)
   Genes: MVAN_RS08005

31. Cytidine aminohydrolase, EC 3.5.4.5
   H2O + H+ + Cytidine -> NH3 + Uridine  (cytosol)
   Genes: MVAN_RS08005

Subsystem: Pyrimidine metabolism